One subsystem of EMBL GEMs Acinetobacter qingfengensis ANC 4671, a genome-scale metabolic model of Acinetobacter qingfengensis ANC 4671: 45 reactions and 30 genes.
The model file names no subsystems; reactions are grouped by the subsystem or pathway that their identifiers have in BiGG, VMH, KEGG or MetaCyc, so a group may be only a fragment of its pathway.

1. Acyl-CoA dehydrogenase (butanoyl-CoA), EC 1.3.99.3
   Butanoyl-CoA + Flavin adenine dinucleotide oxidized <-> Crotonoyl-CoA + Flavin adenine dinucleotide reduced  (cytosol)
   Genes: WP_070069552.1 or WP_070069554.1 or WP_070069800.1 or WP_070069818.1 or WP_070071109.1

2. 3-hydroxyacyl-CoA dehydratase (3-hydroxybutanoyl-CoA), EC 4.2.1.55
   (S)-3-Hydroxybutanoyl-CoA <-> Crotonoyl-CoA + H2O  (cytosol)
   Genes: WP_070069361.1 or WP_070069553.1 or WP_070069562.1 or WP_070070947.1

3. Acyl-CoA dehydrogenase (hexanoyl-CoA), EC 1.3.99.3
   Flavin adenine dinucleotide oxidized + Hexanoyl-CoA (n-C6:0CoA) <-> Flavin adenine dinucleotide reduced + Trans-Hex-2-enoyl-CoA  (cytosol)
   Genes: WP_070069552.1 or WP_070069554.1 or WP_070069800.1 or WP_070069818.1 or WP_070071109.1

4. 3-hydroxyacyl-CoA dehydratase (3-hydroxyhexanoyl-CoA), EC 4.2.1.74
   (S)-3-Hydroxyhexanoyl-CoA <-> H2O + Trans-Hex-2-enoyl-CoA  (cytosol)
   Genes: WP_070069361.1 or WP_070069553.1 or WP_070069562.1

5. Acyl-CoA dehydrogenase (octanoyl-CoA), EC 1.3.99.3
   Flavin adenine dinucleotide oxidized + Octanoyl-CoA (n-C8:0CoA) <-> Flavin adenine dinucleotide reduced + Trans-Oct-2-enoyl-CoA  (cytosol)
   Genes: WP_070069552.1 or WP_070069554.1 or WP_070069800.1 or WP_070069818.1 or WP_070071109.1

6. 3-hydroxyacyl-CoA dehydratase (3-hydroxyoctanoyl-CoA), EC 4.2.1.74
   (S)-3-Hydroxyoctanoyl-CoA <-> H2O + Trans-Oct-2-enoyl-CoA  (cytosol)
   Genes: WP_070069361.1 or WP_070069553.1 or WP_070069562.1

7. Acyl-CoA dehydrogenase (dodecanoyl-CoA), EC 1.3.99.3
   Dodecanoyl-CoA (n-C12:0CoA) + Flavin adenine dinucleotide oxidized -> Trans-Dodec-2-enoyl-CoA + Flavin adenine dinucleotide reduced  (cytosol)
   Genes: WP_070069552.1 or WP_070069554.1 or WP_070069800.1 or WP_070069818.1 or WP_070071109.1

8. 3-hydroxyacyl-CoA dehydratase (3-hydroxydodecanoyl-CoA), EC 4.2.1.74
   (S)-3-Hydroxydodecanoyl-CoA <-> Trans-Dodec-2-enoyl-CoA + H2O  (cytosol)
   Genes: WP_070069361.1 or WP_070069553.1 or WP_070069562.1

9. Acyl-CoA dehydrogenase (tetradecanoyl-CoA), EC 1.3.99.3
   Flavin adenine dinucleotide oxidized + Tetradecanoyl-CoA (n-C14:0CoA) <-> Flavin adenine dinucleotide reduced + Trans-Tetradec-2-enoyl-CoA  (cytosol)
   Genes: WP_070069552.1 or WP_070069554.1 or WP_070069800.1 or WP_070069818.1 or WP_070071109.1

10. 3-cis-2-trans-enoyl-CoA isomerase, EC 5.3.3.8
   Tetradecenoyl-CoA (n-C14:1CoA) <-> Trans-Tetradec-2-enoyl-CoA  (cytosol)
   Genes: WP_070069177.1 or WP_070069553.1

11. 3-hydroxyacyl-CoA dehydratase (3-hydroxytetradecanoyl-CoA), EC 4.2.1.74
   (S)-3-Hydroxytetradecanoyl-CoA <-> H2O + Trans-Tetradec-2-enoyl-CoA  (cytosol)
   Genes: WP_070069361.1 or WP_070069553.1 or WP_070069562.1

12. Acyl-CoA dehydrogenase (octadecanoyl-CoA)
   Flavin adenine dinucleotide oxidized + Stearoyl-CoA (n-C18:0CoA) <-> Flavin adenine dinucleotide reduced + Trans-Octadec-2-enoyl-CoA  (cytosol)
   Genes: WP_070069552.1 or WP_070069554.1 or WP_070069800.1 or WP_070069818.1 or WP_070071109.1

13. 3-cis-2-trans-enoyl-CoA isomerase, EC 5.3.3.8
   Octadecenoyl-CoA (n-C18:1CoA) <-> Trans-Octadec-2-enoyl-CoA  (cytosol)
   Genes: WP_070069177.1 or WP_070069553.1

14. 3-hydroxyacyl-CoA dehydratase (3-hydroxyoctadecanoyl-CoA), EC 4.2.1.134
   (S)-3-Hydroxyoctadecanoyl-CoA <-> H2O + Trans-Octadec-2-enoyl-CoA  (cytosol)
   Genes: WP_070069553.1

15. 3-cis-2-trans-enoyl-CoA isomerase, EC 5.3.3.8
   Hexadecenoyl-CoA (n-C16:1CoA) <-> Trans-Hexadec-2-enoyl-CoA  (cytosol)
   Genes: WP_070069177.1 or WP_070069553.1

16. Acyl-CoA dehydrogenase (hexadecanoyl-CoA), EC 1.3.99.3
   Flavin adenine dinucleotide oxidized + Palmitoyl-CoA (n-C16:0CoA) <-> Flavin adenine dinucleotide reduced + Trans-Hexadec-2-enoyl-CoA  (cytosol)
   Genes: WP_070069552.1 or WP_070069554.1 or WP_070069800.1 or WP_070069818.1 or WP_070071109.1

17. 3-hydroxyacyl-CoA dehydratase (3-hydroxyhexadecanoyl-CoA), EC 4.2.1.74
   (S)-3-Hydroxyhexadecanoyl-CoA <-> H2O + Trans-Hexadec-2-enoyl-CoA  (cytosol)
   Genes: WP_070069361.1 or WP_070069553.1 or WP_070069562.1

18. 3-hydroxyacyl-CoA dehydratase (3-hydroxydecanoyl-CoA), EC 4.2.1.74
   (S)-3-Hydroxydecanoyl-CoA <-> Trans-Dec-2-enoyl-CoA + H2O  (cytosol)
   Genes: WP_070069361.1 or WP_070069553.1 or WP_070069562.1

19. Acyl-CoA dehydrogenase (decanoyl-CoA), EC 1.3.99.3
   Decanoyl-CoA (n-C10:0CoA) + Flavin adenine dinucleotide oxidized <-> Trans-Dec-2-enoyl-CoA + Flavin adenine dinucleotide reduced  (cytosol)
   Genes: WP_070069552.1 or WP_070069554.1 or WP_070069800.1 or WP_070069818.1 or WP_070071109.1

20. 3-hydroxyacyl-CoA dehydrogenase (acetoacetyl-CoA), EC 1.1.1.35
   (S)-3-Hydroxybutanoyl-CoA + Nicotinamide adenine dinucleotide -> Acetoacetyl-CoA + H+ + Nicotinamide adenine dinucleotide - reduced  (cytosol)
   Genes: WP_070069177.1 or WP_070069361.1

21. Acetyl-CoA C-acetyltransferase, EC 2.3.1.9
   2 Acetyl-CoA <-> Acetoacetyl-CoA + Coenzyme A  (cytosol)
   Genes: WP_070069203.1 or WP_070069360.1 or WP_070069929.1

22. 3-ketoacyl-CoA thiolase, EC 2.3.1.9
   Acetoacetyl-CoA + Coenzyme A -> 2 Acetyl-CoA  (cytosol)
   Genes: WP_070069360.1 or WP_070069929.1

23. Acetyl-CoA C-acyltransferase (butanoyl-CoA) (r), EC 2.3.1.9
   Acetyl-CoA + Butanoyl-CoA <-> 3-Oxohexanoyl-CoA + Coenzyme A  (cytosol)
   Genes: WP_070069360.1 or WP_070069929.1

24. Acetyl-CoA C-acyltransferase (hexanoyl-CoA) (r), EC 2.3.1.9
   Acetyl-CoA + Hexanoyl-CoA (n-C6:0CoA) <-> 3-Oxooctanoyl-CoA + Coenzyme A  (cytosol)
   Genes: WP_070069360.1 or WP_070069929.1

25. Acetyl-CoA C-acyltransferase (octanoyl-CoA) (r), EC 2.3.1.9
   Acetyl-CoA + Octanoyl-CoA (n-C8:0CoA) <-> 3-Oxodecanoyl-CoA + Coenzyme A  (cytosol)
   Genes: WP_070069360.1 or WP_070069929.1

26. Acetyl-CoA C-acyltransferase (dodecanoyl-CoA) (r), EC 2.3.1.9
   Acetyl-CoA + Dodecanoyl-CoA (n-C12:0CoA) <-> 3-Oxotetradecanoyl-CoA + Coenzyme A  (cytosol)
   Genes: WP_070069360.1 or WP_070069929.1

27. Acetyl-CoA C-acyltransferase (tetradecanoyl-CoA) (r), EC 2.3.1.9
   Acetyl-CoA + Tetradecanoyl-CoA (n-C14:0CoA) <-> 3-Oxohexadecanoyl-CoA + Coenzyme A  (cytosol)
   Genes: WP_070069360.1 or WP_070069929.1

28. Acetyl-CoA acyltransferase (hexadecanoyl-CoA), (r)
   3-Oxooctadecanoyl-CoA + Coenzyme A <-> Acetyl-CoA + Palmitoyl-CoA (n-C16:0CoA)  (cytosol)
   Genes: WP_070069360.1 or WP_070069929.1

29. Acetyl-CoA carboxylase, EC 6.4.1.2
   Acetyl-CoA + ATP + Bicarbonate -> ADP + H+ + Malonyl-CoA + Phosphate  (cytosol)
   Genes: WP_070068347.1 and WP_070069665.1 and WP_070069666.1 and WP_070070955.1

30. Malonyl-CoA-ACP transacylase, EC 2.3.1.86
   Acyl carrier protein + Malonyl-CoA <-> Coenzyme A + Malonyl-[acyl-carrier protein]  (cytosol)
   Genes: WP_070069459.1 or WP_070070106.1 or (WP_070069457.1 and WP_070069459.1)

31. Beta-ketoacyl-ACP synthase, EC 2.3.1.86
   Acetyl-ACP + H+ + Malonyl-[acyl-carrier protein] -> Acyl carrier protein + Acetoacetyl-ACP + CO2  (cytosol)
   Genes: WP_070068909.1 or WP_070069448.1 or WP_070070438.1 or WP_070070441.1

32. Acetyl-CoA ACP transacylase, EC 2.3.1.86
   Acyl carrier protein + Acetyl-CoA <-> Acetyl-ACP + Coenzyme A  (cytosol)
   Genes: WP_070068909.1 or WP_070069448.1 or WP_070070438.1 or WP_070070441.1 or (WP_070068909.1 and WP_070069457.1)

33. Beta-ketoacyl-ACP synthase (2), EC 2.3.1.180
   Acetyl-CoA + H+ + Malonyl-[acyl-carrier protein] -> Acetoacetyl-ACP + CO2 + Coenzyme A  (cytosol)
   Genes: WP_070068909.1 or WP_070070438.1 or WP_070070441.1 or WP_070070852.1

34. 3-hydroxy-myristoyl-ACP synthesis
   Dodecanoyl-ACP (n-C12:0ACP) + 2 H+ + Malonyl-[acyl-carrier protein] + Nicotinamide adenine dinucleotide phosphate - reduced -> (R)-3-Hydroxytetradecanoyl-[acyl-carrier protein] + Acyl carrier protein + CO2 + Nicotinamide adenine dinucleotide phosphate  (cytosol)
   Genes: (WP_070069448.1 and WP_070069458.1) or (WP_070069458.1 and WP_070070438.1)

35. Malonyl-ACP decarboxylase, EC 4.1.1.87
   H+ + Malonyl-[acyl-carrier protein] -> Acetyl-ACP + CO2  (cytosol)
   Genes: WP_070068909.1 or WP_070069448.1 or WP_070070438.1 or WP_070070441.1 or (WP_070070108.1 and WP_070070109.1)

36. 3-hydroxyacyl-CoA dehydrogenase (3-oxohexanoyl-CoA), EC 1.1.1.35
   (S)-3-Hydroxyhexanoyl-CoA + Nicotinamide adenine dinucleotide -> 3-Oxohexanoyl-CoA + H+ + Nicotinamide adenine dinucleotide - reduced  (cytosol)
   Genes: WP_070069177.1 or WP_070069361.1

37. 3-hydroxyacyl-CoA dehydrogenase (3-oxooctanoyl-CoA), EC 1.1.1.35
   (S)-3-Hydroxyoctanoyl-CoA + Nicotinamide adenine dinucleotide -> 3-Oxooctanoyl-CoA + H+ + Nicotinamide adenine dinucleotide - reduced  (cytosol)
   Genes: WP_070069177.1 or WP_070069361.1

38. 3-hydroxyacyl-CoA dehydrogenase (3-oxodecanoyl-CoA), EC 1.1.1.35
   (S)-3-Hydroxydecanoyl-CoA + Nicotinamide adenine dinucleotide -> 3-Oxodecanoyl-CoA + H+ + Nicotinamide adenine dinucleotide - reduced  (cytosol)
   Genes: WP_070069177.1 or WP_070069361.1

39. 3-hydroxyacyl-CoA dehydrogenase (3-oxododecanoyl-CoA), EC 1.1.1.35
   (S)-3-Hydroxydodecanoyl-CoA + Nicotinamide adenine dinucleotide -> 3-Oxododecanoyl-CoA + H+ + Nicotinamide adenine dinucleotide - reduced  (cytosol)
   Genes: WP_070069177.1 or WP_070069361.1

40. Acetyl-CoA C-acyltransferase (decanoyl-CoA) (r), EC 2.3.1.9
   3-Oxododecanoyl-CoA + Coenzyme A -> Acetyl-CoA + Decanoyl-CoA (n-C10:0CoA)  (cytosol)
   Genes: WP_070069360.1 or WP_070069929.1

41. 3-hydroxyacyl-CoA dehydrogenase (3-oxotetradecanoyl-CoA), EC 1.1.1.35
   (S)-3-Hydroxytetradecanoyl-CoA + Nicotinamide adenine dinucleotide -> 3-Oxotetradecanoyl-CoA + H+ + Nicotinamide adenine dinucleotide - reduced  (cytosol)
   Genes: WP_070069177.1 or WP_070069361.1

42. 3-hydroxyacyl-CoA dehydrogenase (3-oxohexadecanoyl-CoA), EC 1.1.1.35
   (S)-3-Hydroxyhexadecanoyl-CoA + Nicotinamide adenine dinucleotide -> 3-Oxohexadecanoyl-CoA + H+ + Nicotinamide adenine dinucleotide - reduced  (cytosol)
   Genes: WP_070069177.1 or WP_070069361.1

43. 3-hydroxyacyl-CoA dehydrogenase (3-oxooctadecanoyl-CoA), EC 1.1.1.35
   (S)-3-Hydroxyoctadecanoyl-CoA + Nicotinamide adenine dinucleotide -> 3-Oxooctadecanoyl-CoA + H+ + Nicotinamide adenine dinucleotide - reduced  (cytosol)
   Genes: WP_070069177.1

44. CDP-Diacylglycerol pyrophostatase (Ecoli)
   H2O + 0.02 CDPdiacylglycerol (E coli) -> CMP + 2 H+ + 0.02 Phosphatidate (E.coli)  (cytosol)
   Genes: WP_070069339.1

45. CDP-Diacylglycerol synthetase (Ecoli)
   CTP + H+ + 0.02 Phosphatidate (E.coli) <-> Diphosphate + 0.02 CDPdiacylglycerol (E coli)  (cytosol)
   Genes: WP_070068941.1

Subsystem: Membrane Lipid Metabolism